# Propanoate metabolism - Roseinatronobacter bogoriensis subsp. barguzinensis
KEGG pathway rbg00640
Organism: Roseinatronobacter bogoriensis subsp. barguzinensis (Prokaryotes > Bacteria > Alphaproteobacteria > Roseinatronobacter)
The steps and any description are KEGG's general ones. This genome's genes are matched to them by orthology.
Class: Metabolism > Carbohydrate metabolism

[Propanoyl-CoA metabolism, propanoyl-CoA => succinyl-CoA (module M00741, complete in this genome)]
(1) Propanoyl-CoA => (S)-Methylmalonyl-CoA. ATP + Propanoyl-CoA + HCO3- <=> ADP + Orthophosphate + (S)-Methylmalonyl-CoA (R01859, EC 6.4.1.3). Catalysed by propionyl-CoA carboxylase alpha subunit: BG454_12575; propionyl-CoA carboxylase beta subunit: BG454_12590.
(2) (S)-Methylmalonyl-CoA <=> (R)-Methylmalonyl-CoA. (R)-Methylmalonyl-CoA <=> (S)-Methylmalonyl-CoA (R02765, EC 5.1.99.1). Catalysed by methylmalonyl-CoA/ethylmalonyl-CoA epimerase: mce (BG454_17375).
(3) (R)-Methylmalonyl-CoA <=> Succinyl-CoA (R00833, EC 5.4.99.2). Catalysed by methylmalonyl-CoA mutase: BG454_12560.

[Further reactions]
* Propenoyl-CoA <=> 3-Hydroxypropionyl-CoA. 3-Hydroxypropionyl-CoA <=> Propenoyl-CoA + H2O (R03045, EC 4.2.1.17). Catalysed by 3-hydroxyacyl-CoA dehydrogenase / enoyl-CoA hydratase / 3-hydroxybutyryl-CoA epimerase: BG454_08610, BG454_14565.
* 3-Oxopropanoate => Acetyl-CoA. 3-Oxopropanoate + CoA + NAD+ <=> Acetyl-CoA + CO2 + NADH + H+ (R00705, EC 1.2.1.18, 1.2.1.27). Catalysed by malonate-semialdehyde dehydrogenase (acetylating) / methylmalonate-semialdehyde dehydrogenase: mmsA (BG454_05385).
* 3-Oxopropanoate => Acetyl-CoA. 3-Oxopropanoate + CoA + NADP+ <=> Acetyl-CoA + CO2 + NADPH + H+ (R00706, EC 1.2.1.18). Catalysed by malonate-semialdehyde dehydrogenase (acetylating) / methylmalonate-semialdehyde dehydrogenase: mmsA.
* Propanoyl-CoA <=> Propionyladenylate. Propionyladenylate + CoA <=> AMP + Propanoyl-CoA (R00926, EC 6.2.1.1, 6.2.1.17). Catalysed by acetyl-CoA synthetase: acs (BG454_17100); propionyl-CoA synthetase: prpE (BG454_08320).
* Propionyladenylate <=> Propanoate. ATP + Propanoate <=> Diphosphate + Propionyladenylate (R01354, EC 6.2.1.1, 6.2.1.17). Catalysed by acetyl-CoA synthetase: acs; propionyl-CoA synthetase: prpE.
* Enzyme N6-(dihydrolipoyl)lysine => Enzyme N6-(lipoyl)lysine. Enzyme N6-(dihydrolipoyl)lysine + NAD+ <=> Enzyme N6-(lipoyl)lysine + NADH + H+ (R07618, EC 1.8.1.4). Catalysed by dihydrolipoyl dehydrogenase: lpdA (BG454_09590), lpdA (BG454_02825).
* Propanoate <=> Propanoyl phosphate. ATP + Propanoate <=> ADP + Propanoyl phosphate (R01353, EC 2.7.2.1). Catalysed by acetate kinase: BG454_06885, BG454_11025.
* Propenoyl-CoA => Propanoyl-CoA. Propanoyl-CoA + NADP+ <=> Propenoyl-CoA + NADPH + H+ (R00919, EC 1.3.1.-). Catalysed by acrylyl-CoA reductase (NADPH): BG454_16320.
* 3-Oxopropanoate <=> beta-Alanine. L-Alanine + 3-Oxopropanoate <=> Pyruvate + beta-Alanine (R00907, EC 2.6.1.18). Catalysed by beta-alanine--pyruvate transaminase: BG454_15250.
* Acetyl-CoA => Malonyl-CoA. ATP + Acetyl-CoA + HCO3- <=> ADP + Orthophosphate + Malonyl-CoA (R00742, EC 6.4.1.2). Catalysed by acetyl-CoA carboxylase, biotin carboxylase subunit: accC (BG454_09040); acetyl-CoA carboxylase carboxyl transferase subunit alpha: BG454_15600; acetyl-CoA carboxylase carboxyl transferase subunit beta: BG454_17445; acetyl-CoA carboxylase biotin carboxyl carrier protein: accB (BG454_09045).
* Malonyl-CoA => Acetyl-CoA. Malonyl-CoA <=> Acetyl-CoA + CO2 (R00233, EC 4.1.1.9). Catalysed by malonyl-CoA decarboxylase: BG454_14995.
* (S)-Methylmalonate semialdehyde => Propanoyl-CoA. (S)-Methylmalonate semialdehyde + CoA + NAD+ <=> Propanoyl-CoA + CO2 + NADH + H+ (R00935, EC 1.2.1.27). Catalysed by malonate-semialdehyde dehydrogenase (acetylating) / methylmalonate-semialdehyde dehydrogenase: mmsA.
* Succinate <=> Succinyl-CoA. ATP + Succinate + CoA <=> ADP + Orthophosphate + Succinyl-CoA (R00405, EC 6.2.1.5). Catalysed by succinyl-CoA synthetase alpha subunit: BG454_09565, BG454_18450; succinyl-CoA synthetase beta subunit: BG454_09560, BG454_18445.

[Modules complete in this genome]
* Propanoyl-CoA metabolism, propanoyl-CoA => succinyl-CoA (M00741)
